Organism: Anser brachyrhynchus. Proteins placed by automatic annotation (unreviewed entries).

Sub-pathway: L-cysteine from L-homocysteine and L-serine
Step 1 of 2: cystathionine beta-synthase (EC 4.2.1.22). Genes: CBS (A0A8B9CAS8), ENSABRG00000015041.1 (A0A8B9CDH0)
  L-homocysteine + L-serine = L,L-cystathionine + H2O [RHEA:10112]
Step 2 of 2: cystathionine gamma-lyase (EC 4.4.1.1); homocysteine desulfhydrase (EC 4.4.1.2). Genes: CTH (A0A8B9CLF4)
  L,L-cystathionine + H2O = 2-oxobutanoate + L-cysteine + NH4(+) [RHEA:14005]
  L-homoserine = 2-oxobutanoate + NH4(+) [RHEA:24923]
  L-cysteine + H2O = hydrogen sulfide + pyruvate + NH4(+) + H(+) [RHEA:24931]
  L-homocysteine + H2O = 2-oxobutanoate + hydrogen sulfide + NH4(+) + H(+) [RHEA:14501]
  L-selenocystathionine + H2O = L-selenocysteine + 2-oxobutanoate + NH4(+) [RHEA:31151]

Pathway: L-cysteine biosynthesis (amino-acid biosynthesis) in Anser brachyrhynchus.
